Lipid metabolism > lipid degradation > fatty acid degradation > alternative beta-oxidation > monofunctional enoyl-CoA hydratase
Oryza alta, MapMan bin assignment (PLAZA 5.0)

Identifier: 5.7.3.3.1
Parent bin: Lipid metabolism > lipid degradation > fatty acid degradation > alternative beta-oxidation

Genes assigned to this bin (3):
- GWHGAZTO052551
- GWHGAZTO098960
- GWHGAZTO098959
